# Adra1b
Organism: Rattus norvegicus (translated from human by orthology)
Identifier: P15823
Protein name: Alpha-1B adrenergic receptor

Regulation collected from pathway and interaction resources:
- Phosphorylation at Ser394 by Prkca [SIGNOR; PMID 9353340]
- Phosphorylation at Ser400 by Prkca [SIGNOR; PMID 9353340]
- Phosphorylation at Ser404 by Prkca [SIGNOR; PMID 9353340]
- Phosphorylation at Ser408 by Prkca [SIGNOR; PMID 9353340]
- Phosphorylation at Ser410 by Prkca [SIGNOR; PMID 9353340]